# beta-Alanine metabolism - Schaalia meyeri
KEGG pathway amy00410
Organism: Schaalia meyeri (Prokaryotes > Bacteria > Actinomycetota > Schaalia)
Derived from the reference map by orthology, which does not show that the pathway is active here.
Class: Metabolism > Metabolism of other amino acids

Reactions
- beta-Alanine => Pantothenate. ATP + (R)-Pantoate + beta-Alanine <=> AMP + Diphosphate + Pantothenate (R02473, EC 6.3.2.1). Catalysed by pantoate--beta-alanine ligase: ADJ76_00150.
- L-Aspartate => beta-Alanine. L-Aspartate <=> beta-Alanine + CO2 (R00489, EC 4.1.1.11). Catalysed by aspartate 1-decarboxylase: ADJ76_00155.
